Diterpenoid biosynthesis - Penicillium oxalicum
KEGG pathway pou00904
Organism: Penicillium oxalicum (Eukaryotes > Fungi > Ascomycetes > Eurotiomycetes)
Derived from the reference map by orthology, which does not show that the pathway is active here.
Only part of this genome's gene assignments is listed here.
Class: Metabolism > Metabolism of terpenoids and polyketides

[Reactions]
* ent-Kaurene => Kaur-16-en-18-ol. ent-Kaurene + [Reduced NADPH---hemoprotein reductase] + Oxygen <=> Kaur-16-en-18-ol + [Oxidized NADPH---hemoprotein reductase] + H2O (R06291, EC 1.14.14.86). Catalysed by ent-kaurene oxidase: POX_g09212.
* Kaur-16-en-18-ol => Kaur-16-en-18-al. Kaur-16-en-18-ol + [Reduced NADPH---hemoprotein reductase] + Oxygen <=> Kaur-16-en-18-al + [Oxidized NADPH---hemoprotein reductase] + 2 H2O (R06292, EC 1.14.14.86). Catalysed by ent-kaurene oxidase: POX_g09212.
* Kaur-16-en-18-al => Kaur-16-en-18-oic acid. Kaur-16-en-18-al + [Reduced NADPH---hemoprotein reductase] + Oxygen <=> Kaur-16-en-18-oic acid + [Oxidized NADPH---hemoprotein reductase] + H2O (R06293, EC 1.14.14.86). Catalysed by ent-kaurene oxidase: POX_g09212.
